L-threonine biosynthesis in Gluconobacter roseus NBRC 3990

Class: Amino-acid biosynthesis. Proteins placed by automatic annotation (unreviewed entries).

Sub-pathway: L-threonine from L-aspartate
Step 1 of 5: aspartate kinase (EC 2.7.2.4). Genes: GRO01_13050 (A0A4Y3MBM0)
  L-aspartate + ATP = 4-phospho-L-aspartate + ADP [RHEA:23776]
Step 2 of 5: aspartate-semialdehyde dehydrogenase (EC 1.2.1.11). Genes: asd (GRO01_17950, A0A4Y3MCW0)
  L-aspartate 4-semialdehyde + phosphate + NADP(+) = 4-phospho-L-aspartate + NADPH + H(+) [RHEA:24284]
Step 4 of 5: homoserine kinase (EC 2.7.1.39). Genes: thrB (GRO01_14450, A0A4Y3MBZ8)
  L-homoserine + ATP = O-phospho-L-homoserine + ADP + H(+) [RHEA:13985]
Step 5 of 5: threonine synthase (EC 4.2.3.1). Genes: GRO01_05710 (A0A4Y3M2Y7)
  O-phospho-L-homoserine + H2O = L-threonine + phosphate [RHEA:10840]

Not placed at a step:
Other members. Genes: GRO01_02170 (A0A4Y3M5U0)
